One subsystem of Bipolaris sorokiniana CarveFungi after stoichiometry correction (JorgeAEP/JorgeEspejel_MasterThesis), a genome-scale metabolic model of Bipolaris sorokiniana: 461 reactions and 6 genes (part 2 of 2).
The model file names no subsystems; reactions are grouped by the subsystem or pathway that their identifiers have in BiGG, VMH, KEGG or MetaCyc, so a group may be only a fragment of its pathway.

- icosanoyl-CoA(4-) [cytosol] + ATP(4-) [cytosol] + 2 H2O [cytosol] → arachidate [peroxisome] + ADP(3-) [cytosol] + coenzyme A(4-) [peroxisome] + phosphate [cytosol] + 2 H+ [cytosol]. acyl-CoA transport to peroxisome, no gene assigned.
- behenoyl-CoA(4-) [cytosol] + ATP(4-) [cytosol] + 2 H2O [cytosol] → behenate [peroxisome] + ADP(3-) [cytosol] + coenzyme A(4-) [peroxisome] + phosphate [cytosol] + 2 H+ [cytosol]. acyl-CoA transport to peroxisome, no gene assigned.
- tetracosanoyl-CoA [cytosol] + ATP(4-) [cytosol] + 2 H2O [cytosol] → lignocerate [peroxisome] + ADP(3-) [cytosol] + coenzyme A(4-) [peroxisome] + phosphate [cytosol] + 2 H+ [cytosol]. acyl-CoA transport to peroxisome, no gene assigned.
- (9Z)-tetradecenoyl-CoA [cytosol] + ATP(4-) [cytosol] + 2 H2O [cytosol] → (9Z)-myristoleate [mitochondrion] + ADP(3-) [cytosol] + coenzyme A(4-) [mitochondrion] + phosphate [cytosol] + 2 H+ [cytosol]. acyl-CoA transport to peroxisome, no gene assigned.
- (9Z)-tetradecenoyl-CoA [cytosol] + ATP(4-) [cytosol] + 2 H2O [cytosol] → (9Z)-myristoleate [peroxisome] + ADP(3-) [cytosol] + coenzyme A(4-) [peroxisome] + phosphate [cytosol] + 2 H+ [cytosol]. acyl-CoA transport to peroxisome, no gene assigned.
- (10E)-heptadecenoyl-CoA [cytosol] + ATP(4-) [cytosol] + 2 H2O [cytosol] → (10E)-heptadecenoate [mitochondrion] + ADP(3-) [cytosol] + coenzyme A(4-) [mitochondrion] + phosphate [cytosol] + 2 H+ [cytosol]. acyl-CoA transport to peroxisome, no gene assigned.
- (10E)-heptadecenoyl-CoA [cytosol] + ATP(4-) [cytosol] + 2 H2O [cytosol] → (10E)-heptadecenoate [peroxisome] + ADP(3-) [cytosol] + coenzyme A(4-) [peroxisome] + phosphate [cytosol] + 2 H+ [cytosol]. acyl-CoA transport to peroxisome, no gene assigned.
- heptadecanoyl-CoA [cytosol] + ATP(4-) [cytosol] + 2 H2O [cytosol] → heptadecanoate [mitochondrion] + ADP(3-) [cytosol] + coenzyme A(4-) [mitochondrion] + phosphate [cytosol] + 2 H+ [cytosol]. acyl-CoA transport to mitochondria, no gene assigned.
- heptadecanoyl-CoA [cytosol] + ATP(4-) [cytosol] + 2 H2O [cytosol] → heptadecanoate [peroxisome] + ADP(3-) [cytosol] + coenzyme A(4-) [peroxisome] + phosphate [cytosol] + 2 H+ [cytosol]. acyl-CoA transport to peroxisome, no gene assigned.
- salicyl alcohol [extracellular] ⇌ salicyl alcohol [cytosol]. salicyl alcohol export, no gene assigned.
- (2-hydroxyphenyl)acetate [cytosol] + H+ [cytosol] ⇌ (2-hydroxyphenyl)acetate [extracellular] + H+ [extracellular]. (2-hydroxyphenyl)acetate export, no gene assigned.
- 2-Methylbutanal [cytosol] ⇌ 2-methylbutanal [extracellular]. 2-Methylbutanal export_1_0_0_1_0_1_0_0_1_0_1_0_0_1_0_1_0_0_1_0_1_0_0_1_0, no gene assigned.
- 2-methylbutan-1-ol [cytosol] ⇌ 2-methylbutan-1-ol [extracellular]. 2-methylbutan-1-ol export_1_0_0_1_0_1_0_0_1_0_1_0_0_1_0_1_0_0_1_0_1_0_0_1_0, no gene assigned.
- 2-methylpropanal [cytosol] ⇌ 2-methylpropanal [extracellular]. 2-methylpropanal export, no gene assigned.
- 3,4-dihydroxybenzoate [extracellular] ⇌ 3,4-dihydroxybenzoate [cytosol]. 3.4-dihydroxybenzoate export, no gene assigned.
- 3,4-dihydroxybenzoate [cytosol] ⇌ 3,4-dihydroxybenzoate [mitochondrion]. 3.4-dihydroxybenzoate transport, no gene assigned.
- 3,4-dimethoxy cinnamic acid [cytosol] ⇌ 3,4-dimethoxy cinnamic acid [extracellular]. 3.4-dimethoxy cinnamic acid export, no gene assigned.
- 3-carboxy-3-hydroxy-4-methylpentanoate [cytosol] ⇌ 3-carboxy-3-hydroxy-4-methylpentanoate [extracellular]. 3-Carboxy-3-hydroxy-4-methylpentanoate export_1_0_0_1_0_1_0_0_1_0_1_0_0_1_0_1_0_0_1_0_1_0_0_1_0, no gene assigned.
- 3-hydroxybenzoate [extracellular] ⇌ 3-hydroxybenzoate [cytosol]. 3-hydroxybenzoate export, no gene assigned.
- (S)-3-methyl-2-oxopentanoate [extracellular] ⇌ (S)-3-methyl-2-oxopentanoate [cytosol]. (S)-3-methyl-2-oxopentanoate export, no gene assigned.
- (S)-3-methyl-2-oxopentanoate [cytosol] ⇌ (S)-3-methyl-2-oxopentanoate [mitochondrion]. (S)-3-methyl-2-oxopentanoate transport, no gene assigned.
- 3-methylthiopropanal [cytosol] ⇌ 3-methylthiopropanal [extracellular]. 3-methylthiopropanal export, no gene assigned.
- 4-aminobenzoate [cytosol] ⇌ 4-aminobenzoate [extracellular]. 4-aminobenzoate export, no gene assigned.
- 4-ethylphenol [extracellular] ⇌ 4-ethylphenol [cytosol]. 4-ethylphenol export, no gene assigned.
- 4-hydroxybenzoate [extracellular] ⇌ 4-hydroxybenzoate [cytosol]. 4-Hydroxybenzoate export, no gene assigned.
- 4-hydroxybenzoate [cytosol] ⇌ 4-hydroxybenzoate [mitochondrion]. 4-Hydroxybenzoate transport, no gene assigned.
- 5-amino-4-oxopentanoate [cytosol] ⇌ 5-amino-4-oxopentanoate [extracellular]. 5aop_e export, no gene assigned.
- 8-amino-7-oxononanoic acid zwitterion [extracellular] + H+ [extracellular] ⇌ 8-amino-7-oxononanoic acid zwitterion [cytosol] + H+ [cytosol]. 8-amino-7-oxononanoic acid zwitterion export, no gene assigned.
- D-arabinitol [extracellular] ⇌ D-arabinitol [cytosol]. D-arabinitol export, no gene assigned.
- L-arabinitol [extracellular] ⇌ L-arabinitol [cytosol]. L-arabinitol export, no gene assigned.
- acetamide [cytosol] ⇌ acetamide [extracellular]. acetamide export, no gene assigned.
- acetate [cytosol] ⇌ acetate [extracellular]. Acetate export, no gene assigned.
- (R)-acetoin [cytosol] ⇌ (R)-acetoin [extracellular]. (R)-Acetoin export, no gene assigned.
- gamma-Amino-gamma-cyanobutanoate [extracellular] ⇌ gamma-amino-gamma-cyanobutanoate [cytosol]. gamma-Amino-gamma-cyanobutanoate export, no gene assigned.
- adenine [extracellular] + H+ [extracellular] ⇌ adenine [cytosol] + H+ [cytosol]. Adenine export_1_0_0_1_0_1_0_0_1_0_1_0_0_1_0_1_0_0_1_0_1_0_0_1_0, no gene assigned.
- adenosine [extracellular] + H+ [extracellular] ⇌ adenosine [cytosol] + H+ [cytosol]. Adenosine export, no gene assigned.
- 2-oxoglutarate [extracellular] + H+ [extracellular] ⇌ 2-oxoglutarate [cytosol] + H+ [cytosol]. 2-oxoglutarate(2-) export, no gene assigned.
- L-alanine zwitterion [extracellular] + H+ [extracellular] ⇌ L-alanine zwitterion [cytosol] + H+ [cytosol]. L-alanine zwitterion export, no gene assigned.
- hexadecane [extracellular] ⇌ hexadecane [cytosol]. hexadecane export, no gene assigned.
- urea-1-carboxylate [extracellular] ⇌ urea-1-carboxylate [cytosol]. urea-1-carboxylate export, no gene assigned.
- allantoin [cytosol] ⇌ allantoin [extracellular]. allantoin export, no gene assigned.
- S-adenosyl-L-methionine zwitterion [extracellular] + H+ [extracellular] ⇌ S-adenosyl-L-methionine zwitterion [cytosol] + H+ [cytosol]. S-adenosyl-L-methionine zwitterion export, no gene assigned.
- S-adenosyl-L-methionine zwitterion [cytosol] ⇌ S-adenosyl-L-methionine zwitterion [mitochondrion]. S-adenosyl-L-methionine zwitterion transport, no gene assigned.
- alpha-aminopropionitrile [extracellular] ⇌ alpha-aminopropionitrile [cytosol]. alpha-aminopropionitrile export, no gene assigned.
- arbutin [extracellular] ⇌ arbutin [cytosol]. arbutin export, no gene assigned.
- L-argininium [extracellular] + H+ [extracellular] ⇌ L-argininium [cytosol] + H+ [cytosol]. L-argininium(1+) export, no gene assigned.
- L-asparagine zwitterion [extracellular] + H+ [extracellular] ⇌ L-asparagine zwitterion [cytosol] + H+ [cytosol]. L-asparagine zwitterion export, no gene assigned.
- L-aspartate [extracellular] + 2 H+ [extracellular] ⇌ L-aspartate [cytosol] + 2 H+ [cytosol]. L-aspartate(1-) export, no gene assigned.
- L-aspartate [mitochondrion] + L-glutamate [cytosol] ⇌ L-aspartate [cytosol] + L-glutamate [mitochondrion]. L-glutamate(1-) transport, no gene assigned.
- L-glutamate [cytosol] ⇌ L-glutamate [mitochondrion]. L-glutamate(1-) transport, no gene assigned.
- beta-alanine zwitterion [extracellular] + H+ [extracellular] ⇌ beta-alanine zwitterion [cytosol] + H+ [cytosol]. beta-alanine zwitterion export, no gene assigned.
- betaine aldehyde [extracellular] ⇌ betaine aldehyde [cytosol]. betaine aldehyde export_1_1_1_1_0_1_1_1_1_0_1_1_1_1_0_1_1_1_1_0_1_1_1_1_0, no gene assigned.
- biotinate [extracellular] + H+ [extracellular] ⇌ biotinate [cytosol] + H+ [cytosol]. biotin export, no gene assigned.
- biotinate [cytosol] ⇌ biotinate [mitochondrion]. biotin transport, no gene assigned.
- butyrate [cytosol] + H+ [cytosol] ⇌ butyrate [extracellular] + H+ [extracellular]. butyrate export, no gene assigned.
- benzoate(1-) [extracellular] ⇌ benzoate(1-) [cytosol]. benzoate(1-) export, no gene assigned.
- Catechol [extracellular] ⇌ Catechol [cytosol]. catechol export, no gene assigned.
- Chitin monomer [extracellular] ⇌ Chitin monomer [cytosol]. chitin export, no gene assigned.
- choline [extracellular] ⇌ choline [cytosol]. choline export, no gene assigned.
- L-citrulline zwitterion [cytosol] ⇌ L-citrulline zwitterion [extracellular]. L-citrulline zwitterion export, no gene assigned.
- CMP(2-) [extracellular] + H+ [extracellular] ⇌ CMP(2-) [cytosol] + H+ [cytosol]. CMP(2-) export, no gene assigned.
- 2'-deoxyadenosine [extracellular] + H+ [extracellular] ⇌ 2'-deoxyadenosine [cytosol] + H+ [cytosol]. 2'-deoxyadenosine export, no gene assigned.
- D-alanine zwitterion [extracellular] + H+ [extracellular] ⇌ D-alanine zwitterion [cytosol] + H+ [cytosol]. D-alanine zwitterion export, no gene assigned.
- D-alanine zwitterion [cytosol] ⇌ D-alanine zwitterion [peroxisome]. D-alanine zwitterion transport, no gene assigned.
- 7,8-diaminononanoate cation [extracellular] + H+ [extracellular] ⇌ 7,8-diaminononanoate cation [cytosol] + H+ [cytosol]. 7.8-diaminononanoate cation export, no gene assigned.
- 2'-deoxycytidine [extracellular] + H+ [extracellular] ⇌ 2'-deoxycytidine [cytosol] + H+ [cytosol]. 2'-deoxycytidine export, no gene assigned.
- dihydroxyacetone [cytosol] ⇌ dihydroxyacetone [extracellular]. Dihydroxyacetone export, no gene assigned.
- 2'-deoxyinosine [extracellular] + H+ [extracellular] ⇌ 2'-deoxyinosine [cytosol] + H+ [cytosol]. 2'-deoxyinosine export, no gene assigned.
- H+ [extracellular] + (R)-lactate [extracellular] ⇌ H+ [cytosol] + (R)-lactate [cytosol]. (R)-lactate export, no gene assigned.
- H+ [cytosol] + (R)-lactate [cytosol] ⇌ H+ [mitochondrion] + (R)-lactate [mitochondrion]. (R)-lactate transport, no gene assigned.
- N,N-dimethylethanolamine [extracellular] ⇌ N,N-dimethylethanolamine [cytosol]. N-dimethylethanolamine export, no gene assigned.
- N,N-dimethylglycine zwitterion [extracellular] ⇌ N,N-dimethylglycine zwitterion [cytosol]. N.N-dimethylglycine zwitterion export, no gene assigned.
- dTMP(2-) [cytosol] ⇌ dTMP(2-) [extracellular]. dTMP(2-) export, no gene assigned.
- dTTP(4-) [extracellular] ⇌ dTTP(4-) [cytosol]. dTTP(4-) export, no gene assigned.
- 2'-deoxyuridine [extracellular] + H+ [extracellular] ⇌ 2'-deoxyuridine [cytosol] + H+ [cytosol]. 2'-deoxyuridine export, no gene assigned.
- ethanolaminium(1+) [cytosol] ⇌ ethanolaminium(1+) [extracellular]. ethanolaminium(1+) export, no gene assigned.
- formate [extracellular] ⇌ formate [cytosol]. Formate export, no gene assigned.
- formate [cytosol] ⇌ formate [endoplasmic reticulum]. Formate transport_1_1_1_1_1_0_0_0_0_0_0_0_0_0_0_0_0_0_0_0_0_0_0_0_0, no gene assigned.
- formate [mitochondrion] ⇌ formate [cytosol]. Formate transport_0_0_0_1_0, no gene assigned.
- formamide [cytosol] ⇌ formamide [extracellular]. formamide export, no gene assigned.
- D-galactopyranose [extracellular] ⇌ D-galactopyranose [cytosol]. D-galactopyranose export, no gene assigned.
- D-glucosamine(1+) [extracellular] ⇌ D-glucosamine(1+) [cytosol]. D-glucosamine(1+) export, no gene assigned.
- glycolaldehyde [extracellular] ⇌ glycolaldehyde [cytosol]. Glycolaldehyde export, no gene assigned.
- D-gluconate [cytosol] + H+ [cytosol] ⇌ D-gluconate [extracellular] + H+ [extracellular]. D-gluconate export, no gene assigned.
- L-glutamine zwitterion [extracellular] + H+ [extracellular] ⇌ L-glutamine zwitterion [cytosol] + H+ [cytosol]. L-glutamine zwitterion export, no gene assigned.
- L-glutamate [extracellular] + 2 H+ [extracellular] ⇌ L-glutamate [cytosol] + 2 H+ [cytosol]. L-glutamate(1-) export, no gene assigned.
- glyoxylate [cytosol] + H+ [cytosol] ⇌ glyoxylate [extracellular] + H+ [extracellular]. Glyoxylate export, no gene assigned.
- Glycogen C6H10O5 [extracellular] ⇌ Glycogen C6H10O5 [cytosol]. glycogen export, no gene assigned.
- D-glycerate [cytosol] ⇌ D-glycerate [extracellular]. D-glycerate export, no gene assigned.
- glycerol [cytosol] ⇌ glycerol [extracellular]. Glycerol export, no gene assigned.
- glycine zwitterion [extracellular] + H+ [extracellular] ⇌ glycine zwitterion [cytosol] + H+ [cytosol]. glycine zwitterion export, no gene assigned.
- glycine zwitterion [cytosol] ⇌ glycine zwitterion [mitochondrion]. glycine zwitterion transport, no gene assigned.
- guanosine [extracellular] + H+ [extracellular] ⇌ guanosine [cytosol] + H+ [cytosol]. Guanosine export, no gene assigned.
- oxidized glutathione [extracellular] ⇌ oxidized glutathione [cytosol]. Oxidized glutathione export, no gene assigned.
- guanine [extracellular] + H+ [extracellular] ⇌ guanine [cytosol] + H+ [cytosol]. Guanine export, no gene assigned.
- H+ [extracellular] + L-histidine zwitterion [extracellular] ⇌ H+ [cytosol] + L-histidine zwitterion [cytosol]. L-histidine zwitterion export, no gene assigned.
- 5-hydroxymethylfurfural [extracellular] ⇌ 5-hydroxymethylfurfural [cytosol]. 5-hydroxymethylfurfural export, no gene assigned.
- D-ribulose [extracellular] ⇌ D-ribulose [cytosol]. D-Ribulose export, no gene assigned.
- H+ [extracellular] + hydroquinone [extracellular] ⇌ H+ [cytosol] + hydroquinone [cytosol]. Hydroquinone export, no gene assigned.
- H+ [extracellular] + hypoxanthine [extracellular] ⇌ H+ [cytosol] + hypoxanthine [cytosol]. Hypoxanthine export, no gene assigned.
- indole-3-acetamide [extracellular] ⇌ Indole-3-acetamide [cytosol]. Indole-3-acetamide export, no gene assigned.
- isobutanol [cytosol] ⇌ isobutanol [extracellular]. isobutanol export, no gene assigned.
- indol-3-ylacetaldehyde [cytosol] ⇌ indol-3-ylacetaldehyde [extracellular]. indol-3-ylacetaldehyde export, no gene assigned.
- L-iditol [extracellular] ⇌ L-iditol [cytosol]. L-iditol export, no gene assigned.
- L-isoleucine zwitterion [extracellular] + H+ [extracellular] ⇌ H+ [cytosol] + L-isoleucine zwitterion [cytosol]. L-isoleucine zwitterion export, no gene assigned.
- H+ [cytosol] + indole-3-acetate [cytosol] ⇌ H+ [extracellular] + indole-3-acetate [extracellular]. Indole-3-acetate export, no gene assigned.
- H+ [extracellular] + inosine [extracellular] ⇌ H+ [cytosol] + inosine [cytosol]. Inosine export, no gene assigned.
- myo-inositol [extracellular] ⇌ myo-Inositol [cytosol]. myo-Inositol export, no gene assigned.
- H+ [extracellular] + alpha-lactose [extracellular] ⇌ H+ [cytosol] + alpha-lactose [cytosol]. alpha-lactose export, no gene assigned.
- L-leucine zwitterion [extracellular] + H+ [extracellular] ⇌ H+ [cytosol] + L-leucine zwitterion [cytosol]. L-leucine zwitterion export, no gene assigned.
- H+ [extracellular] + (S)-lactate [extracellular] ⇌ H+ [cytosol] + (S)-lactate [cytosol]. (S)-lactate export, no gene assigned.
- H+ [extracellular] + L-lysinium [extracellular] ⇌ H+ [cytosol] + L-lysinium [cytosol]. L-lysinium(1+) export, no gene assigned.
- maltotriose [extracellular] ⇌ maltotriose [cytosol]. Maltotriose export, no gene assigned.
- methanol [extracellular] ⇌ methanol [cytosol]. Methanol export, no gene assigned.
- methanol [cytosol] → methanol [peroxisome]. Methanol transport, no gene assigned.
- N-methylethanolamine [extracellular] ⇌ N-methylethanolamine [cytosol]. N-methylethanolamine export, no gene assigned.
- methionol [cytosol] ⇌ methionol [extracellular]. methionol export, no gene assigned.
- H+ [extracellular] + methylammonium [extracellular] ⇌ H+ [cytosol] + methylammonium [cytosol]. methylammonium export, no gene assigned.
- (S)-methylmalonate semialdehyde [extracellular] ⇌ (S)-methylmalonate semialdehyde [cytosol]. (S)-methylmalonate semialdehyde(1-) export, no gene assigned.
- (S)-methylmalonate semialdehyde [cytosol] ⇌ (S)-methylmalonate semialdehyde [mitochondrion]. (S)-Methylmalonate semialdehyde transport, no gene assigned.
- malonate semialdehyde [extracellular] ⇌ malonate semialdehyde [cytosol]. Malonate semialdehyde(1-) export, no gene assigned.
- nicotinate [extracellular] ⇌ nicotinate [cytosol]. Nicotinate export, no gene assigned.
- nitrite [extracellular] ⇌ nitrite [cytosol]. nitrite export, no gene assigned.
- ammonium [cytosol] ⇌ ammonium [peroxisome]. Ammonium transport, no gene assigned.
- nitrate [extracellular] ⇌ nitrate [cytosol]. nitrate export, no gene assigned.
- H+ [cytosol] + oxaloacetate(2-) [cytosol] ⇌ H+ [extracellular] + oxaloacetate(2-) [extracellular]. oxaloacetate(2-) export, no gene assigned.
- H+ [cytosol] + orotate [cytosol] ⇌ H+ [extracellular] + orotate [extracellular]. Orotate export, no gene assigned.
- 2-phenylacetamide [extracellular] ⇌ 2-phenylacetamide [cytosol]. 2-phenylacetamide export, no gene assigned.
- cellobiose [extracellular] ⇌ cellobiose [cytosol]. cellobiose transport, no gene assigned.
- (S)-3-hydroxyisobutyrate [mitochondrion] ⇌ (S)-3-hydroxyisobutyrate [cytosol]. (S)-3-Hydroxyisobutyrate transport, no gene assigned.
- (S)-3-hydroxyisobutyrate [cytosol] ⇌ (S)-3-hydroxyisobutyrate [extracellular]. (S)-3-Hydroxyisobutyrate transport, no gene assigned.
- O-propanoylcarnitine [peroxisome] → O-propanoylcarnitine [cytosol]. O-propanoylcarnitine transport, no gene assigned.
- H+ [extracellular] + phosphonatoenolpyruvate [extracellular] ⇌ H+ [cytosol] + phosphonatoenolpyruvate [cytosol]. phosphonatoenolpyruvate export, no gene assigned.
- Phenol [extracellular] ⇌ Phenol [cytosol]. phenol export, no gene assigned.
- H+ [extracellular] + L-phenylalanine zwitterion [extracellular] ⇌ H+ [cytosol] + L-phenylalanine zwitterion [cytosol]. L-phenylalanine zwitterion export, no gene assigned.
- H+ [extracellular] + keto-phenylpyruvate [extracellular] ⇌ H+ [cytosol] + keto-phenylpyruvate [cytosol]. keto-phenylpyruvate export, no gene assigned.
- H+ [extracellular] + (R)-pantothenate [extracellular] ⇌ H+ [cytosol] + (R)-pantothenate [cytosol]. (R)-pantothenate export, no gene assigned.
- H+ [extracellular] + pyridoxine [extracellular] ⇌ H+ [cytosol] + pyridoxine [cytosol]. Pyridoxine export, no gene assigned.
- H+ [extracellular] + pyridoxal [extracellular] ⇌ H+ [cytosol] + pyridoxal [cytosol]. Pyridoxal export, no gene assigned.
- H+ [cytosol] + pyruvate [cytosol] ⇌ H+ [extracellular] + pyruvate [extracellular]. Pyruvate export, no gene assigned.
- H+ [cytosol] + L-homoserine zwitterion [cytosol] ⇌ H+ [extracellular] + L-homoserine zwitterion [extracellular]. L-homoserine zwitterion export, no gene assigned.
- L-rhamnonate [extracellular] ⇌ L-rhamnonate [cytosol]. L-rhamnonate export, no gene assigned.
- H+ [extracellular] + riboflavin(1-) [extracellular] ⇌ H+ [cytosol] + riboflavin(1-) [cytosol]. riboflavin(1-) export, no gene assigned.
- D-ribose [extracellular] ⇌ D-ribose [cytosol]. D-Ribose export, no gene assigned.
- L-rhamnose [cytosol] ⇌ L-rhamnose [extracellular]. L-rhamnose export, no gene assigned.
- N-ribosylnicotinamide [extracellular] ⇌ N-ribosylnicotinamide [cytosol]. N-Ribosylnicotinamide export, no gene assigned.
- salicin [extracellular] ⇌ salicin [cytosol]. Salicin export, no gene assigned.
- L-serine zwitterion [extracellular] + H+ [extracellular] ⇌ H+ [cytosol] + L-serine zwitterion [cytosol]. L-serine zwitterion export, no gene assigned.
- L-serine zwitterion [cytosol] ⇌ L-serine zwitterion [mitochondrion]. L-serine zwitterion transport, no gene assigned.
- geranylgeranyl diphosphate(3-) [cytosol] ⇌ geranylgeranyl diphosphate(3-) [extracellular]. Geranylgeranyl diphosphate export, no gene assigned.
- H+ [cytosol] + spermine(4+) [extracellular] ⇌ H+ [extracellular] + spermine(4+) [cytosol]. spermine export, no gene assigned.
- sucrose [extracellular] → sucrose [cytosol]. Sucrose export, no gene assigned.
- succinicate semialdehyde(1-) [extracellular] ⇌ succinicate semialdehyde(1-) [cytosol]. succinicate semialdehyde(1-) export, no gene assigned.
- succinicate semialdehyde(1-) [cytosol] ⇌ succinicate semialdehyde(1-) [mitochondrion]. succinicate semialdehyde(1-) transport, no gene assigned.
- taurine zwitterion [cytosol] ⇌ taurine zwitterion [extracellular]. taurine zwitterion export, no gene assigned.
- H+ [cytosol] ⇌ H+ [peroxisome]. hydrogen transport, no gene assigned.
- thiamine(1+) [extracellular] ⇌ thiamine(1+) [cytosol]. thiamine(1+) export, no gene assigned.
- L-threonine zwitterion [extracellular] + H+ [extracellular] ⇌ H+ [cytosol] + L-threonine zwitterion [cytosol]. L-threonine zwitterion export, no gene assigned.
- H+ [extracellular] + L-tryptophan zwitterion [extracellular] ⇌ H+ [cytosol] + L-tryptophan zwitterion [cytosol]. L-tryptophan zwitterion export, no gene assigned.
- H+ [extracellular] + UMP(2-) [extracellular] ⇌ H+ [cytosol] + UMP(2-) [cytosol]. UMP(2-) export, no gene assigned.
- 2 H+ [cytosol] + UMP(2-) [mitochondrion] + UTP(4-) [cytosol] ⇌ 2 H+ [mitochondrion] + UMP(2-) [cytosol] + UTP(4-) [mitochondrion]. UTP(4-) transport_0, no gene assigned.
- H+ [extracellular] + Uracil [extracellular] ⇌ H+ [cytosol] + uracil [cytosol]. Uracil export, no gene assigned.
- Urea [extracellular] ⇌ Urea [cytosol]. urea export, no gene assigned.
- H+ [extracellular] + uridine [extracellular] ⇌ H+ [cytosol] + uridine [cytosol]. Uridine export, no gene assigned.
- L-valine zwitterion [extracellular] ⇌ L-valine zwitterion [cytosol]. L-valine zwitterion export, no gene assigned.
- vanillate [extracellular] ⇌ vanillate [cytosol]. vanillate export, no gene assigned.
- vanillate [cytosol] ⇌ vanillate [mitochondrion]. vanillate transport, no gene assigned.
- vinylcatechol [cytosol] ⇌ vinylcatechol [extracellular]. vinylcathecol export, no gene assigned.
- D-xylose [extracellular] ⇌ D-xylose [cytosol]. D-Xylose export, no gene assigned.
- D-xylulose [extracellular] ⇌ D-xylulose [cytosol]. D-Xylulose export, no gene assigned.
- L-xylulose [extracellular] ⇌ L-xylulose [cytosol]. L-Xylulose export, no gene assigned.
- (R)-mevalonate [cytosol] → (R)-mevalonate [extracellular]. (R)-mevalonate export, no gene assigned.
- O-phosphonato-L-serine [cytosol] → O-phosphonato-L-serine [extracellular]. O-phosphonato-L-serine export, no gene assigned.
- GMP(2-) [cytosol] → GMP(2-) [extracellular]. GMP(2-) export_1_1_1_0_1_1_1_1_0_1_1_1_1_0_1_1_1_1_0_1_1_1_1_0_1, no gene assigned.
- alpha-D-glucosamine 6-phosphate [cytosol] → alpha-D-glucosamine 6-phosphate [extracellular]. alpha-D-glucosamine 6-phosphate export, no gene assigned.
- carbamoyl phosphate(2-) [cytosol] → carbamoyl phosphate(2-) [extracellular]. carbamoyl phosphate(2-) export, no gene assigned.
- alpha-D-glucose 1-phosphate(2-) [cytosol] → alpha-D-glucose 1-phosphate(2-) [extracellular]. alpha-D-glucose 1-phosphate(2-) export, no gene assigned.
- alpha-D-glucose 6-phosphate(2-) [cytosol] → alpha-D-glucose 6-phosphate(2-) [extracellular]. alpha-D-glucose 6-phosphate(2-) export, no gene assigned.
- alpha-D-mannose 1-phosphate(2-) [cytosol] → alpha-D-mannose 1-phosphate(2-) [extracellular]. alpha-D-mannose 1-phosphate(2-) export, no gene assigned.
- alpha-D-mannose 6-phosphate(2-) [cytosol] → alpha-D-mannose 6-phosphate(2-) [extracellular]. alpha-D-mannose 6-phosphate(2-) export, no gene assigned.
- trans-4-coumarate(1-) [cytosol] ⇌ trans-4-coumarate(1-) [extracellular]. 4-Coumarate export, no gene assigned.
- tetrahydropteroyl di-L-glutamate [cytosol] ⇌ tetrahydropteroyl di-L-glutamate [extracellular]. tetrahydropteroyl di-L-glutamate export_0_1_1_1_1_0_1_1_1_1_0_1_1_1_1_1_1_1_1_1_0_1_1_1_1, no gene assigned.
- L-proline zwitterion [extracellular] + H+ [extracellular] ⇌ H+ [cytosol] + L-proline zwitterion [cytosol]. L-proline zwitterion export_0_1_1_1_1_0_1_1_1_1_0_1_1_1_1_0_1_1_1_1_0_1_1_1_1, no gene assigned.
- L-proline zwitterion [cytosol] ⇌ L-proline zwitterion [mitochondrion]. L-proline zwitterion transport, no gene assigned.
- heme O [cytosol] ⇌ heme O [extracellular]. heme O export_0_1_1_0_1_0_1_1_0_1_0_1_1_0_1_0_1_1_0, no gene assigned.
- L-tyrosine zwitterion [extracellular] + H+ [extracellular] ⇌ H+ [cytosol] + L-tyrosine zwitterion [cytosol]. L-tyrosine zwitterion export_0_1_1_0_1_0_1_1_0_1_0_1_1_0_1_0_1_1_0_1_0_1_1_0_1, no gene assigned.
- heme O [cytosol] ⇌ heme O [mitochondrion]. heme O transport_0_1_1_0_1_0_1_1_0_1_0_1_1_0_1_0_1_1_0, no gene assigned.
- L-cysteine zwitterion [extracellular] + H+ [extracellular] ⇌ L-cysteine zwitterion [cytosol] + H+ [cytosol]. L-cysteine zwitterion export_0_1_1_1_1_0_1_1_1_1_0_1_1_1_1_0_1_1_1_1_0_1_1_1_1, no gene assigned.
- adenosine 3',5'-bismonophosphate(4-) [extracellular] ⇌ adenosine 3',5'-bismonophosphate(4-) [cytosol]. adenosine 3'.5'-bismonophosphate(4-) export_0_1_1_1_1_0_1_1_1_1_0_1_1_1_1_0_1_1_1_1_0_1_1_1_1, no gene assigned.
- adenosine 3',5'-bismonophosphate(4-) [cytosol] ⇌ adenosine 3',5'-bismonophosphate(4-) [mitochondrion]. adenosine 3'.5'-bismonophosphate(4-) transport, no gene assigned.
- (9Z)-oleate [cytosol] ⇌ (9Z)-oleate [extracellular]. (9Z)-octadecenoate export_0_1_1_1_1_0_1_1_1_1_0_1_1_1_1_0_1_1_1_1_0_1_1_1_1, no gene assigned.
- H+ [extracellular] + 9H-xanthine [extracellular] ⇌ H+ [cytosol] + 9H-xanthine [cytosol]. 9H-xanthine export_0_1_1_1_1_0_1_1_1_1_0_1_1_1_1_0_1_1_1_1_0_1_1_1_1, no gene assigned.
- L-cystathionine dizwitterion [extracellular] ⇌ L-cystathionine dizwitterion [cytosol]. L-cystathionine dizwitterion export_0_1_1_1_1_0_1_1_1_1_0_1_1_1_1_0_1_1_1_1_0_1_1_1_1, no gene assigned.
- sarcosine zwitterion [extracellular] ⇌ sarcosine zwitterion [cytosol]. sarcosine zwitterion export_0_1_1_1_1_0_1_1_1_1_0_1_1_1_1_0_1_1_1_1_0_1_1_1_1, no gene assigned.
- cytidine [extracellular] + H+ [extracellular] ⇌ cytidine [cytosol] + H+ [cytosol]. Cytidine export_0_1_1_1_1_0_1_1_1_1_0_1_1_1_1_0_1_1_1_1_0_1_1_1_1, no gene assigned.
- L-rhamnono-1,4-lactone [extracellular] ⇌ L-rhamnono-1,4-lactone [cytosol]. L-rhamnono-1.4-lactone export_0_1_1_1_1_0_1_1_1_1_0_1_1_1_1_0_1_1_1_1_0_1_1_1_1, no gene assigned.
- cerotate [cytosol] ⇌ cerotate [extracellular]. cerotate export_0_1_1_1_1_0_1_1_1_1_0_1_1_1_1_0_1_1_1_1_0_1_1_1_1, no gene assigned.
- (9Z,12Z)-linoleate [cytosol] ⇌ (9Z,12Z)-linoleate [extracellular]. linoleate export_0_1_1_1_1_0_1_1_1_1_0_1_1_1_1_0_1_1_1_1_0_1_1_1_1, no gene assigned.
- 4-aminobutanoate [extracellular] + H+ [extracellular] ⇌ 4-aminobutanoate [cytosol] + H+ [cytosol]. 4-aminobutanoate export_0_1_1_1_1_0_1_1_1_1_0_1_1_1_1_0_1_1_1_1_0_1_1_1_1, no gene assigned.
- 4-aminobutanoate [cytosol] ⇌ 4-aminobutanoate [mitochondrion]. 4-aminobutanoate transport, no gene assigned.
- sn-glycero-3-phosphocholine [extracellular] ⇌ sn-glycero-3-phosphocholine [cytosol]. sn-Glycero-3-phosphocholine export_0_1_1_1_1_0_1_1_1_1_0_1_1_1_1_0_1_1_1_1_0_1_1_1_1, no gene assigned.
- maltose [extracellular] + H+ [extracellular] ⇌ H+ [cytosol] + maltose [cytosol]. Maltose export_0_1_1_0_1_0_1_1_0_1_0_1_1_0_1_0_1_1_0_1_0_1_1_0_1, no gene assigned.
- L-methionine zwitterion [extracellular] + H+ [extracellular] ⇌ H+ [cytosol] + L-methionine zwitterion [cytosol]. L-methionine zwitterion export_0_1_1_1_1_0_1_1_1_1_0_1_1_1_1_0_1_1_1_1_0_1_1_1_1, no gene assigned.
- L-methionine zwitterion [cytosol] ⇌ L-methionine zwitterion [mitochondrion]. L-methionine zwitterion transport, no gene assigned.
- xylitol [extracellular] ⇌ xylitol [cytosol]. Xylitol export_0_1_1_1_1_0_1_1_1_1_0_1_1_1_1_0_1_1_1_1_0_1_1_1_1, no gene assigned.
- allantoate [extracellular] ⇌ allantoate [cytosol]. allantoate export_0_1_1_0_1_0_1_1_0_1_0_1_1_0_1_0_1_1_0_1_0_1_1_0_1, no gene assigned.
- acetaldehyde [cytosol] ⇌ acetaldehyde [extracellular]. Acetaldehyde export_0_1_1_1_0_0_1_1_1_0_0_1_1_1_0_0_1_1_1_0_0_1_1_1_0, no gene assigned.
- H2O [peroxisome] ⇌ H2O [cytosol]. water transport_0, no gene assigned.
- sulfite [cytosol] ⇌ sulfite [extracellular]. Sulfite export_0_1_1_0_1_0_1_1_0_1_0_1_1_0_1_0_1_1_0_1_0_1_1_0_1, no gene assigned.
- torulene [cytosol] ⇌ torulene [extracellular]. torulene export_0_1_1_0_1_0_1_1_0_1_0_1_1_0_1_0_1_1_0_1_0_1_1_0_1, no gene assigned.
- 4-(1-hydroxyethyl)phenol [extracellular] ⇌ 4-(1-hydroxyethyl)phenol [cytosol]. 4-(1-hydroxyethyl)phenol export_0_0_0_1_0_0_0_0_1_0_0_0_0_1_0_0_0_0_1_0_0_0_0_1_0, no gene assigned.
- 4'-hydroxyacetophenone [extracellular] ⇌ 4'-hydroxyacetophenone [cytosol]. 4'-hydroxyacetophenone export_0_0_0_1_0_0_0_0_1_0_0_0_0_1_0_0_0_0_1_0_0_0_0_1_0, no gene assigned.
- H+ [extracellular] + sucrose [extracellular] → H+ [cytosol] + sucrose [cytosol]. Sucrose export_0_0_0_1_0_0_0_0_1_0_0_0_0_1_0_0_0_0_1_0_0_0_0_1_0, no gene assigned.
- 14-demethyllanosterol [endoplasmic reticulum] ⇌ 14-demethyllanosterol [cytosol]. 14-demethyllanosterol transport_0_0_0_0_0, no gene assigned.
- CMP(2-) [mitochondrion] + CTP(4-) [cytosol] + 2 H+ [cytosol] → CMP(2-) [cytosol] + CTP(4-) [mitochondrion] + 2 H+ [mitochondrion]. CMP(2-) transport_0_0_0_0_0_1_1_1_1_1_0_0_0_0_0_0_0_0_0_0_0_0_0_0_0, no gene assigned.
- D-mannose inositol phosphate 1 [cytosol] ⇌ D-mannose inositol phosphate 1 [extracellular]. D-Mannose Inositol Phosphate export_0_0_0_0_0_1_1_1_1_1_0_0_0_0_0_0_0_0_0_0_0_0_0_0_0, no gene assigned.
- acyl-CoA [cytosol] ⇌ acyl-CoA [mitochondrion]. acyl-CoA transport_0_0_0_0_0_0_0_0_0_0_1_1_1_1_1_1_1_1_1_1_0_0_0_0_0, no gene assigned.
- myristoyl-CoA(4-) [cytosol] + ATP(4-) [cytosol] + 2 H2O [cytosol] → tetradecanoate [peroxisome] + ADP(3-) [cytosol] + coenzyme A(4-) [peroxisome] + phosphate [cytosol] + 2 H+ [cytosol]. acyl-CoA transport to peroxisome_0_0_0_0_0_0_0_0_0_0_0_0_0_0_0_0_0_0_0_0, no gene assigned.
- cis-aconitate [shared-interface external] [extracellular] ⇌ cis-aconitate(3-) [cytosol]. Shared-interface transport for cis-aconitate, no gene assigned.
- cis-aconitate(3-) [cytosol] ⇌ cis-aconitate(3-) [mitochondrion]. cis-aconitate(3-) transport, no gene assigned.
- tyramine [shared-interface external] [extracellular] ⇌ tyraminium(1+) [cytosol]. Shared-interface transport for tyramine, no gene assigned.
- shikimate [shared-interface external] [extracellular] ⇌ shikimate [cytosol]. Shared-interface transport for shikimate, no gene assigned.
- UDP-N-acetyl-D-glucosamine [shared-interface external] [extracellular] ⇌ UDP-N-acetyl-alpha-D-glucosamine(2-) [cytosol]. Shared-interface transport for UDP-N-acetyl-D-glucosamine, no gene assigned.
- H+ [extracellular] + D-mannitol [extracellular] ⇌ H+ [cytosol] + D-mannitol [cytosol]. D-Mannitol export, no gene assigned.
- D-mannitol [cytosol] ⇌ D-mannitol [extracellular]. D-Mannitol export, no gene assigned.

Subsystem: Transport